Organism: Oryza sativa ssp. japonica
Source: MapMan bin assignment (PLAZA 5.0)

Genes assigned to this bin (1):
- LOC4337554 (methionine S-methyltransferase)

MapMan bin: Amino acid metabolism > biosynthesis > aspartate family > aspartate-derived amino acids > methionine > S-methylmethionine cycle > methionine S-methyltransferase
Identifier: 4.1.2.2.6.3.2
Parent bin: Amino acid metabolism > biosynthesis > aspartate family > aspartate-derived amino acids > methionine > S-methylmethionine cycle
